Valine, leucine and isoleucine degradation - Allochromatium vinosum
KEGG pathway alv00280
Organism: Allochromatium vinosum (Prokaryotes > Bacteria > other Gammaproteobacteria > Allochromatium)
Projected from a reference pathway through KEGG orthologs, so not all of it need apply to this organism.
Class: Metabolism > Amino acid metabolism

Reactions
- L-Leucine <=> 4-Methyl-2-oxopentanoate. L-Leucine + 2-Oxoglutarate <=> 4-Methyl-2-oxopentanoate + L-Glutamate (R01090, EC 2.6.1.42). Catalysed by branched-chain amino acid aminotransferase: Alvin_2102.
- Enzyme N6-(dihydrolipoyl)lysine => Enzyme N6-(lipoyl)lysine. Enzyme N6-(dihydrolipoyl)lysine + NAD+ <=> Enzyme N6-(lipoyl)lysine + NADH + H+ (R07618, EC 1.8.1.4). Catalysed by dihydrolipoyl dehydrogenase: Alvin_0803.
- Acetyl-CoA <=> Acetoacetyl-CoA. 2 Acetyl-CoA <=> CoA + Acetoacetyl-CoA (R00238, EC 2.3.1.9). Catalysed by acetyl-CoA C-acetyltransferase: Alvin_0063.
- (S)-3-Hydroxyisobutyrate <=> (S)-Methylmalonate semialdehyde. (S)-3-Hydroxyisobutyrate + NAD+ <=> (S)-Methylmalonate semialdehyde + NADH + H+ (R05066, EC 1.1.1.31). Catalysed by 3-hydroxyisobutyrate dehydrogenase: Alvin_3064.
- L-Valine <=> 3-Methyl-2-oxobutanoic acid. L-Valine + 2-Oxoglutarate <=> 3-Methyl-2-oxobutanoic acid + L-Glutamate (R01214, EC 2.6.1.42). Catalysed by branched-chain amino acid aminotransferase: Alvin_2102.
- L-Isoleucine <=> (S)-3-Methyl-2-oxopentanoic acid. L-Isoleucine + 2-Oxoglutarate <=> (S)-3-Methyl-2-oxopentanoic acid + L-Glutamate (R02199, EC 2.6.1.42). Catalysed by branched-chain amino acid aminotransferase: Alvin_2102.
